A KEGG organism pathway
Organism: Malaciobacter halophilus (Prokaryotes > Bacteria > Campylobacterota > Malaciobacter)
Derived from the reference map by orthology, which does not show that the pathway is active here.

Reaction sequence 1 (genes listed for only part of it)
1) Pyruvate => (R)-2-Methylmalate. Reaction R07399. No gene is listed for this step.
2) (R)-2-Methylmalate <=> 2-Methylmaleate. (R)-2-Methylmalate <=> 2-Methylmaleate + H2O (R03896, EC 4.2.1.35). Catalysed by 3-isopropylmalate/(R)-2-methylmalate dehydratase large subunit: leuC (AHALO_0196); 3-isopropylmalate/(R)-2-methylmalate dehydratase small subunit: leuD (AHALO_1147).
3) 2-Methylmaleate <=> D-erythro-3-Methylmalate. 2-Methylmaleate + H2O <=> D-erythro-3-Methylmalate (R03898, EC 4.2.1.35). Catalysed by 3-isopropylmalate/(R)-2-methylmalate dehydratase large subunit: leuC; 3-isopropylmalate/(R)-2-methylmalate dehydratase small subunit: leuD.
4) D-erythro-3-Methylmalate <=> 2-Oxobutanoate. 2-Oxobutanoate + CO2 + NADH + H+ <=> D-erythro-3-Methylmalate + NAD+ (R00994, EC 1.1.1.85). Catalysed by 3-isopropylmalate dehydrogenase: leuB (AHALO_1148).

Further reactions
- Pyruvate => (S)-2-Acetolactate. (S)-2-Acetolactate + CO2 <=> 2 Pyruvate (R00226, EC 2.2.1.6). Catalysed by acetolactate synthase I/II/III large subunit: ilvI (AHALO_1437), als (AHALO_2302); acetolactate synthase I/III small subunit: ilvH (AHALO_1436).
- L-threo-3-Methylaspartate <=> L-Glutamate (R00262, EC 5.4.99.1). Catalysed by methylaspartate mutase sigma subunit: gmuS (AHALO_1531); methylaspartate mutase epsilon subunit: gmuE (AHALO_1532).
- L-erythro-3-Methylmalyl-CoA <=> 2-Methylfumaryl-CoA. L-erythro-3-Methylmalyl-CoA <=> 2-Methylfumaryl-CoA + H2O (R05076, EC 4.2.1.148). Catalysed by 2-methylfumaryl-CoA hydratase: AHALO_1280.
- Itaconate <=> Itaconyl-CoA. ATP + Itaconate + CoA <=> ADP + Orthophosphate + Itaconyl-CoA (R02404, EC 6.2.1.5). Catalysed by succinyl-CoA synthetase alpha subunit: sucD (AHALO_2306); succinyl-CoA synthetase beta subunit: sucC (AHALO_2305).

The pathway described above: C5-Branched dibasic acid metabolism - Malaciobacter halophilus
KEGG pathway ahs00660
Class: Metabolism > Carbohydrate metabolism
